Organism: Aquiflexum balticum DSM 16537. Proteins placed by automatic annotation (unreviewed entries).

Sub-pathway: isopentenyl diphosphate from 1-deoxy-D-xylulose 5-phosphate
Step 1 of 6: 1-deoxy-D-xylulose-5-phosphate reductoisomerase (EC 1.1.1.267). Genes: dxr (SAMN00777080_5038, A0A1W2HBU8)
  2-C-methyl-D-erythritol 4-phosphate + NADP(+) = 1-deoxy-D-xylulose 5-phosphate + NADPH + H(+) [RHEA:13717]
Step 2 of 6: 2-C-methyl-D-erythritol 4-phosphate cytidylyltransferase (EC 2.7.7.60). Genes: ispD (SAMN00777080_1958, A0A1W2H4H8)
  2-C-methyl-D-erythritol 4-phosphate + CTP + H(+) = 4-CDP-2-C-methyl-D-erythritol + diphosphate [RHEA:13429]
Step 3 of 6: 4-(cytidine 5'-diphospho)-2-C-methyl-D-erythritol kinase (EC 2.7.1.148). Genes: ispE (SAMN00777080_2091, A0A1W2H4F4)
  4-CDP-2-C-methyl-D-erythritol + ATP = 4-CDP-2-C-methyl-D-erythritol 2-phosphate + ADP + H(+) [RHEA:18437]
Step 4 of 6: 2-C-methyl-D-erythritol 2,4-cyclodiphosphate synthase (EC 4.6.1.12). Genes: ispF (SAMN00777080_0421, A0A1W2GYW4)
  4-CDP-2-C-methyl-D-erythritol 2-phosphate = 2-C-methyl-D-erythritol 2,4-cyclic diphosphate + CMP [RHEA:23864]
Step 5 of 6: (E)-4-hydroxy-3-methylbut-2-enyl-diphosphate synthase (flavodoxin) (EC 1.17.7.3); (E)-4-hydroxy-3-methylbut-2-enyl-diphosphate synthase (ferredoxin) (EC 1.17.7.1). Genes: ispG (SAMN00777080_1813, A0A1W2H3M2)
  (2E)-4-hydroxy-3-methylbut-2-enyl diphosphate + oxidized [flavodoxin] + H2O + 2 H(+) = 2-C-methyl-D-erythritol 2,4-cyclic diphosphate + reduced [flavodoxin] [RHEA:43604]
  (2E)-4-hydroxy-3-methylbut-2-enyl diphosphate + 2 oxidized [2Fe-2S]-[ferredoxin] + H2O = 2-C-methyl-D-erythritol 2,4-cyclic diphosphate + 2 reduced [2Fe-2S]-[ferredoxin] + H(+) [RHEA:26119]
Step 6 of 6: 4-hydroxy-3-methylbut-2-enyl diphosphate reductase (EC 1.17.7.4). Genes: ispH (SAMN00777080_1477, A0A1W2H2R9), ispH (SAMN00777080_1719, A0A1W2H3C9)
  dimethylallyl diphosphate + 2 oxidized [2Fe-2S]-[ferredoxin] + H2O = (2E)-4-hydroxy-3-methylbut-2-enyl diphosphate + 2 reduced [2Fe-2S]-[ferredoxin] + 2 H(+) [RHEA:24825]
  isopentenyl diphosphate + 2 oxidized [2Fe-2S]-[ferredoxin] + H2O = (2E)-4-hydroxy-3-methylbut-2-enyl diphosphate + 2 reduced [2Fe-2S]-[ferredoxin] + 2 H(+) [RHEA:24488]

Pathway: isopentenyl diphosphate biosynthesis via DXP pathway (isoprenoid biosynthesis) in Aquiflexum balticum DSM 16537.
